Organism: Sandarakinorhabdus fusca. Proteins placed by automatic annotation (unreviewed entries).

Sub-pathway: L-alanine and anthranilate from L-kynurenine
Step 1 of 1: kynureninase (EC 3.7.1.3). Genes: kynU (F3168_10345, A0A7C9KIY3)
  L-kynurenine + H2O = anthranilate + L-alanine + H(+) [RHEA:16813]
  3-hydroxy-L-kynurenine + H2O = 3-hydroxyanthranilate + L-alanine + H(+) [RHEA:25143]

Pathway: L-kynurenine degradation (amino-acid degradation) in Sandarakinorhabdus fusca.
